Organism: Roseivivax lentus. Proteins placed by automatic annotation (unreviewed entries).

Sub-pathway: IMP from 5-formamido-1-(5-phospho-D-ribosyl)imidazole-4-carboxamide
Step 1 of 1: IMP cyclohydrolase (EC 3.5.4.10); phosphoribosylaminoimidazolecarboxamide formyltransferase (EC 2.1.2.3). Genes: purH (SAMN05421759_101341, A0A1N7JZH0)
  IMP + H2O = 5-formamido-1-(5-phospho-D-ribosyl)imidazole-4-carboxamide [RHEA:18445]
  (6R)-10-formyltetrahydrofolate + 5-amino-1-(5-phospho-beta-D-ribosyl)imidazole-4-carboxamide = 5-formamido-1-(5-phospho-D-ribosyl)imidazole-4-carboxamide + (6S)-5,6,7,8-tetrahydrofolate [RHEA:22192]

Sub-pathway: N(1)-(5-phospho-D-ribosyl)glycinamide from 5-phospho-alpha-D-ribose 1-diphosphate
Step 1 of 2: amidophosphoribosyltransferase (EC 2.4.2.14). Genes: purF (SAMN05421759_10634, A0A1N7MYA8)
  5-phospho-beta-D-ribosylamine + L-glutamate + diphosphate = 5-phospho-alpha-D-ribose 1-diphosphate + L-glutamine + H2O [RHEA:14905]
Step 2 of 2: phosphoribosylamine--glycine ligase (EC 6.3.4.13). Genes: purD (SAMN05421759_11520, A0A1N7PEP9)
  5-phospho-beta-D-ribosylamine + glycine + ATP = N(1)-(5-phospho-beta-D-ribosyl)glycinamide + ADP + phosphate + H(+) [RHEA:17453]

Sub-pathway: N(2)-formyl-N(1)-(5-phospho-D-ribosyl)glycinamide from N(1)-(5-phospho-D-ribosyl)glycinamide (10-formyl THF route)
Step 1 of 1: phosphoribosylglycinamide formyltransferase 1 (EC 2.1.2.2). Genes: purN (SAMN05421759_105134, A0A1N7MS34)
  N(1)-(5-phospho-beta-D-ribosyl)glycinamide + (6R)-10-formyltetrahydrofolate = N(2)-formyl-N(1)-(5-phospho-beta-D-ribosyl)glycinamide + (6S)-5,6,7,8-tetrahydrofolate + H(+) [RHEA:15053]

Sub-pathway: 5-amino-1-(5-phospho-D-ribosyl)imidazole from N(2)-formyl-N(1)-(5-phospho-D-ribosyl)glycinamide
Step 1 of 2: phosphoribosylformylglycinamidine synthase (EC 6.3.5.3). Genes: purS (SAMN05421759_103223, A0A1N7LWR0), purL (SAMN05421759_10656, A0A1N7MYM3)
  N(2)-formyl-N(1)-(5-phospho-beta-D-ribosyl)glycinamide + L-glutamine + ATP + H2O = 2-formamido-N(1)-(5-O-phospho-beta-D-ribosyl)acetamidine + L-glutamate + ADP + phosphate + H(+) [RHEA:17129]
Step 1 of 2: phosphoribosylformylglycinamidine synthase (EC 6.3.5.3); glutaminase (EC 3.5.1.2). Genes: purQ (SAMN05421759_103224, A0A1N7LX47)
  N(2)-formyl-N(1)-(5-phospho-beta-D-ribosyl)glycinamide + L-glutamine + ATP + H2O = 2-formamido-N(1)-(5-O-phospho-beta-D-ribosyl)acetamidine + L-glutamate + ADP + phosphate + H(+) [RHEA:17129]
  L-glutamine + H2O = L-glutamate + NH4(+) [RHEA:15889]
Step 2 of 2: phosphoribosylformylglycinamidine cyclo-ligase (EC 6.3.3.1). Genes: purM (SAMN05421759_105135, A0A1N7MRZ1)
  2-formamido-N(1)-(5-O-phospho-beta-D-ribosyl)acetamidine + ATP = 5-amino-1-(5-phospho-beta-D-ribosyl)imidazole + ADP + phosphate + H(+) [RHEA:23032]

Sub-pathway: 5-amino-1-(5-phospho-D-ribosyl)imidazole-4-carboxylate from 5-amino-1-(5-phospho-D-ribosyl)imidazole (N5-CAIR route)
Step 1 of 2: 5-(carboxyamino)imidazole ribonucleotide synthase (EC 6.3.4.18). Genes: purK (SAMN05421759_102220, A0A1N7KZK5)
  5-amino-1-(5-phospho-beta-D-ribosyl)imidazole + hydrogencarbonate + ATP = 5-carboxyamino-1-(5-phospho-D-ribosyl)imidazole + ADP + phosphate + 2 H(+) [RHEA:19317]
Step 2 of 2: 5-(carboxyamino)imidazole ribonucleotide mutase (EC 5.4.99.18). Genes: purE (SAMN05421759_102221, A0A1N7L034)
  5-carboxyamino-1-(5-phospho-D-ribosyl)imidazole + H(+) = 5-amino-1-(5-phospho-D-ribosyl)imidazole-4-carboxylate [RHEA:13193]

Sub-pathway: 5-amino-1-(5-phospho-D-ribosyl)imidazole-4-carboxamide from 5-amino-1-(5-phospho-D-ribosyl)imidazole-4-carboxylate
Step 1 of 2: phosphoribosylaminoimidazolesuccinocarboxamide synthase (EC 6.3.2.6). Genes: purC (SAMN05421759_103222, A0A1N7LWQ5)
  5-amino-1-(5-phospho-D-ribosyl)imidazole-4-carboxylate + L-aspartate + ATP = (2S)-2-[5-amino-1-(5-phospho-beta-D-ribosyl)imidazole-4-carboxamido]succinate + ADP + phosphate + 2 H(+) [RHEA:22628]
Step 2 of 2: adenylosuccinate lyase (EC 4.3.2.2). Genes: SAMN05421759_10684 (A0A1N7MZX9)
  (2S)-2-[5-amino-1-(5-phospho-beta-D-ribosyl)imidazole-4-carboxamido]succinate = 5-amino-1-(5-phospho-beta-D-ribosyl)imidazole-4-carboxamide + fumarate [RHEA:23920]
  N(6)-(1,2-dicarboxyethyl)-AMP = fumarate + AMP [RHEA:16853]

Pathway: IMP biosynthesis via de novo pathway (purine metabolism) in Roseivivax lentus.
